Pyrimidine degradation in Rubripirellula lacrimiformis K22.7

Genome GCF_007741535.1 (Planctomycetota); 5 of 7 orthologous groups present.

- PncA, Ureidoacrylate amidohydrolase (COG1335; EC 3.5.1.110): K227x_RS02935 (WP_145168002.1, 183 aa), K227x_RS15170 (WP_145170713.1, 305 aa), K227x_RS28355 (WP_145176043.1, 251 aa)
- RidA, Enamine deaminase RidA (COG0251; EC 3.5.99.10): K227x_RS24930 (WP_145174376.1, 154 aa)
- NfnB, Malonic semialdehyde reductase (COG0778; EC 1.1.1.298): K227x_RS14170 (WP_145170397.1, 204 aa), K227x_RS15995 (WP_145170979.1, 201 aa)
- YdfG, 3-hydroxy acid dehydrogenase (COG4221; 1.1.1.298;EC 1.1.1.381): K227x_RS11485 (WP_218934056.1, 245 aa)
- RutF, NADH-flavin reductase (COG1853; EC 1.5.1.42): K227x_RS17035 (WP_145171323.1, 205 aa)
Not found in this genome: SsuD (COG2141), UraA (COG2233)
